Alpha-ribazole biosynthesis in Planomonospora parontospora subsp. sphaerica

Class: Nucleoside biosynthesis. Proteins placed by automatic annotation (unreviewed entries).

Sub-pathway: alpha-ribazole from 5,6-dimethylbenzimidazole
Step 1 of 2: nicotinate-nucleotide--dimethylbenzimidazole phosphoribosyltransferase (EC 2.4.2.21). Genes: cobT (PS9374_06612, A0A161MF66)
  5,6-dimethylbenzimidazole + nicotinate beta-D-ribonucleotide = alpha-ribazole 5'-phosphate + nicotinate + H(+) [RHEA:11196]
